superoxide radicals degradation

Organism: Phaseolus vulgaris
Source: CommonbeanCyc enzyme list, placed on PMN pathways by enzyme name (computationally predicted pathway/genome database)

Identifier: DETOX1-PWY
Synonyms: removal of superoxide radicals
Pathway class: Reactive Oxygen Species Degradation
Part of: reactive oxygen species degradation
Evidence in the reference record: experimental

Summary (from the reference record of this pathway):
General background: All organisms living in an aerobic environment are exposed to reactive oxygen species (ROS) that are formed through metabolic processes and various environmental stresses such as drought, air pollutants, UV light and high light intensities, chilling temperatures and external chemicals [PMID 11997379]. ROS such as superoxide- and hydroxyl radicals as well as hydrogen peroxide can cause significant damage to cell organelles accommodating vital metabolic processes such as photosynthesis and respiration. Plants have developed a defense system to face oxidative stress and scavenge oxidative radicals in form of enzymes that can detoxify ROS, such as superoxide dismutase (SOD) and catalase (CAT) (this pathway). Active oxygen species are produced during the beta-oxidation of fatty acids or as a result of photorespiration [PMID 8819328]. Arabidopsis thaliana, a member of the mustard family (oilseed plants) stores energy reserves preliminary as lipids that undergo β-oxidation during germination. As a result of that metabolic process H2O2 is produced which is detoxified by catalase. Superoxide radicals are by-products of any electron chain operating in plant cells which are disposed by superoxide dismutase. As a result ROS can be found in any compartment of the cell and plants have developed small gene families encoding for SOD and CAT that are operating in the various cell compartments [PMID 9765550] [PMID 9214587]. About the pathway: SOD's represent the first line of defense against ROS converting superoxide radicals to hydrogen peroxide and water. SOD's are differentiated with regard to their metal cofactor. There are iron-dependent, manganese-dependent and copper/zinc-dependent SOD's found in plants which differ not only by their metal cofactor but also by their subcellular location. FeSOD's are located in chloroplasts and are regarded as the most ancient SOD group. MnSOD's are found in the mitochondrion and the peroxisome and are structurally very similar to FeSOD's. The last group, the Cu-ZnSOD's operates in chloroplasts, the cytosol and even extracellular space. They are structurally very different from the other two SOD groups because of the different electrical properties of copper in comparison to iron or manganese that caused a major structural change of the protein [PMID 11997379]. To date seven SOD's have been identified Arabidopsis, three of them iron-dependent, three having copper as metal cofactor and one manganese-dependent SOD [PMID 1731963] [PMID 2263641] [PMID 9765550]. It has been demonstrated that a copper-chaperone (AtCCS, At1g12520) is crucial for the activation of all three Cu/Zn-dependent SOD's in Arabdiopsis. The SOD holoenzyme usually constitutes either a homodimer or a homotetramer. However, the exact composition of the SOD's in Arabidopsis is currently not known and remains to be verified (here displayed as polypeptides). Catalase is second in the defense line against active oxygen converting hydrogen peroxide into water and oxygen. Three genes encoding subunits of catalase and at least 6 catalase isoenzymes have been identified in Arabidopsis so far [PMID 12232134] [PMID 9214587] [PMID 8819328] [PMID 8668130]. Besides their implication in detoxifying ROS, catalase is thought to play a role in the signal transduction pathway in plants leading to the development of SAR (systemic aquired resistance) [PMID 7953568]. The functional protein of catalase is a tetramer but the question whether it exists as homo- or heterotetramer of the corresponding subunits remains to be investigated.

Steps:
1. 2 superoxide + 2 H+ => hydrogen peroxide + dioxygen (EC 1.15.1.1; SUPEROX-DISMUT-RXN; location: periplasm (sensu Gram-negative Bacteria), cytosol)
   enzyme: superoxide dismutase, encoded by Phvul.007G135400, Phvul.L001937, Phvul.004G081000, Phvul.009G141600, Phvul.006G097000, Phvul.011G086300, Phvul.007G240600
2. 2 hydrogen peroxide => 2 H2O + dioxygen (EC 1.11.1.6, 1.11.1.21; CATAL-RXN; location: periplasm (sensu Gram-negative Bacteria), cytosol)
   enzyme: catalase, encoded by Phvul.001G001000, Phvul.009G011100

Genes (9): Phvul.007G135400, Phvul.L001937, Phvul.004G081000, Phvul.009G141600, Phvul.006G097000, Phvul.011G086300, Phvul.007G240600, Phvul.001G001000, Phvul.009G011100
